Fatty acid activation in Alcaligenes sp. CHO6
Subsystem of Alcaligenes sp. CHO6 (Dengtongchu/Genome-metabolic-model), a genome-scale metabolic model of Alcaligenes sp. CHO6. It holds 7 reactions and 2 genes.
The model file names no subsystems; reactions are grouped by the subsystem or pathway that their identifiers have in BiGG, VMH, KEGG or MetaCyc, so a group may be only a fragment of its pathway.

- ATP + CoA + Hexadecanoate (n-C16:0) => AMP + Palmitoyl-CoA (n-C16:0CoA) + Diphosphate in the cytosol. Fatty acid  CoA ligase  hexadecanoate (EC 6.2.1.3), encoded by WP_003800730.1 or WP_336580015.1.
- ATP + CoA + Hexadecenoate (n-C16:1) => AMP + Hexadecenoyl-CoA (n-C16:1CoA) + Diphosphate in the cytosol. Fatty acid  CoA ligase  hexadecenoate, encoded by WP_003800730.1 or WP_336580015.1.
- ATP + CoA + Octadecanoate (n-C18:0) => AMP + Diphosphate + Stearoyl-CoA (n-C18:0CoA) in the cytosol. Fatty acid  CoA ligase  octadecanoate (EC 6.2.1.3), encoded by WP_336580015.1.
- ATP + CoA + Octadecenoate (n-C18:1) => AMP + Octadecenoyl-CoA (n-C18:1CoA) + Diphosphate in the cytosol. Fatty acid  CoA ligase  octadecenoate, encoded by WP_003800730.1 or WP_336580015.1.
- ATP + CoA + Vaccenic acid => AMP + Diphosphate + Vaccenyl coenzyme A in the cytosol. Fatty-acid--CoA ligase, encoded by WP_336580015.1.
- ATP + CoA + Linoleic acid (all cis C18:2) n-6 => AMP + Linoleic coenzyme A + Diphosphate in the cytosol. Linoleic acid:CoA ligase (AMP-forming) (EC 6.2.1.3), encoded by WP_336580015.1.
- ATP + CoA + Octanoate (n-C8:0) => AMP + Octanoyl-CoA (n-C8:0CoA) + Diphosphate in the cytosol. Fatty-acid--CoA ligase (octanoate) (EC 6.2.1.3), encoded by WP_336580015.1.